Coenzyme A biosynthesis in Fructobacillus pseudoficulneus

Class: Cofactor biosynthesis. Proteins placed by automatic annotation (unreviewed entries).

Sub-pathway: CoA from (R)-pantothenate
Step 3 of 5: phosphopantothenoylcysteine decarboxylase (EC 4.1.1.36); phosphopantothenate--cysteine ligase (CTP) (EC 6.3.2.5). Genes: coaBC (FPFC_010980, A0A3F3H217)
  N-[(R)-4-phosphopantothenoyl]-L-cysteine + H(+) = (R)-4'-phosphopantetheine + CO2 [RHEA:16793]
  (R)-4'-phosphopantothenate + L-cysteine + CTP = N-[(R)-4-phosphopantothenoyl]-L-cysteine + CMP + diphosphate + H(+) [RHEA:19397]
Step 4 of 5: pantetheine-phosphate adenylyltransferase (EC 2.7.7.3). Genes: coaD (FPFC_012440, A0A3F3GRS3)
  (R)-4'-phosphopantetheine + ATP + H(+) = 3'-dephospho-CoA + diphosphate [RHEA:19801]
Step 5 of 5: dephospho-CoA kinase (EC 2.7.1.24). Genes: coaE (FPFC_013150, A0A3F3GS25)
  3'-dephospho-CoA + ATP = ADP + CoA + H(+) [RHEA:18245]

Not placed at a step:
Other members. Genes: FPFC_060390 (A0A3F3HA80)
